Actinobacillus pleuropneumoniae 3906

Carbohydrate-active enzymes of this genome, by CAZy family (locus or protein name [GenBank protein]).
Taxonomy ID: 715
Lineage: cellular organisms; Bacteria; Pseudomonadati; Pseudomonadota; Gammaproteobacteria; Pasteurellales; Pasteurellaceae; Actinobacillus
Glycoside Hydrolases (GH) in 14 proteins; GlycosylTransferases (GT) in 38 proteins; Carbohydrate Esterases (CE) in 3 proteins; Carbohydrate-Binding Modules (CBM) in 7 proteins

GH2
  D1107_04885 [UKH24661.1]
GH3
  D1107_05450 [UKH25695.1]
GH20
  D1107_05355 [UKH24748.1]
GH23
  D1107_06810 (MltF) [UKH25000.1]
  D1107_08955 [UKH25367.1]
  D1107_03295 [UKH24369.1]
GH32
  D1107_10540 [UKH25658.1]
GH77
  D1107_06110 [UKH24883.1]
GH102
  D1107_04025 [UKH24502.1]
GH103
  D1107_03100 [UKH24333.1]
GHnc
  D1107_09415 (MltG) [UKH25450.1]
GT2
  D1107_05025 [UKH24686.1]
  D1107_02175 [UKH24162.1]
  D1107_07375 [UKH25096.1]
  D1107_05030 [UKH24687.1]
  D1107_09360 [UKH25440.1]
  D1107_07400 [UKH25100.1]
  D1107_10000 (PgaC) [UKH25555.1]
  D1107_08105 (fragment) [UKH25212.1]
  D1107_07390 [UKH25710.1]
GT4
  D1107_08375 [UKH25263.1]
GT5
  D1107_01820 (GlgA) [UKH24093.1]
GT9
  D1107_04815 [UKH24648.1]
  D1107_07115 (RfaC) [UKH25705.1]
  D1107_02185 [UKH24164.1]
  D1107_00985 [UKH23939.1]
  D1107_07120 (WaaF) [UKH25051.1]
GT19
  D1107_00035 [UKH23763.1]
GT25
  D1107_05485 [UKH25696.1]
  D1107_04820 [UKH24649.1]
  D1107_05040 [UKH24689.1]
GT26
  D1107_07880 [UKH25173.1]
GT28
  D1107_00090 (MurG) [UKH23774.1]
GT30
  D1107_05550 [UKH24783.1]
GT32
  D1107_09705 [UKH25499.1]
GT35
  D1107_06070 [UKH24875.1]
  D1107_01825 [UKH24094.1]
GT41
  D1107_08380 [UKH25264.1]
GT51
  D1107_02480 [UKH24219.1]
  D1107_01030 [UKH23948.1]
  D1107_09455 (MrcB) [UKH25455.1]
GT56
  D1107_07890 [UKH25175.1]
GT107+GT107
  D1107_08885 [UKH25354.1]
GT111
  D1107_07370 [UKH25095.1]
GT119
  D1107_00085 (FtsW) [UKH23773.1]
  D1107_08195 (RodA) [UKH25230.1]
GT120
  D1107_07885 [UKH25174.1]
GT121
  D1107_05545 [UKH24782.1]
GT129
  D1107_05035 [UKH24688.1]
CE4+GH153
  D1107_09995 (PgaB) [UKH25554.1]
CE9
  D1107_09100 [UKH25389.1]
CE11
  D1107_00120 [UKH23780.1]
CBM13
  D1107_10120 [UKH25579.1]
CBM48+GH13
  D1107_01810 (GlgX) [UKH24091.1]
  D1107_01805 (GlgB) [UKH24090.1]
CBM50
  D1107_07615 (LysM) [UKH25135.1]
  D1107_10030 [UKH25561.1]
  D1107_10040 [UKH25563.1]
  D1107_05570 [UKH25697.1]